472705.4 (emmamglass/ProbioticsAndWomensHealth): Glycolysis / Gluconeogenesis
Organism: Pantoea conspicua
34 reactions and 83 genes.
The model file names no subsystems; reactions are grouped by the subsystem or pathway that their identifiers have in BiGG, VMH, KEGG or MetaCyc, so a group may be only a fragment of its pathway.
The model names genes by KEGG entries, such as pva:Pvag_0576. These are probably homologs, not this organism's own genes.

1. 2-Phospho-D-glycerate 2,3-phosphomutase (rxn35234_c), EC 5.4.2.1, 5.4.2.11, 5.4.2.12
   3-Phosphoglycerate <-> 2-Phospho-D-glycerate  (cytosol)
   Genes: pva:Pvag_0576 or pva:Pvag_0057 or mcun:NCTC10297_00241

2. 14-3-2-protein (rxn37953_c), EC 4.2.1.11
   2-Phospho-D-glycerate <-> H2O + Phosphoenolpyruvate  (cytosol)
   Genes: pfla:Pflav_081640 or pey:EE896_04220

3. ATP:pyruvate 2-O-phosphotransferase (rxn35242_c), EC 2.7.1.40
   ADP + Phosphoenolpyruvate + H+ <-> ATP + Pyruvate  (cytosol)
   Genes: pagg:AL522_13075 or pagc:BEE12_18350

4. pyruvate dehydrogenase E1 component alpha subunit (rxn31361_c), EC 1.2.4.1, 2.2.1.6, 4.1.1.1
   TPP + Pyruvate + H+ -> 2-Hydroxyethyl-ThPP + CO2  (cytosol)
   Genes: pey:EE896_15855 or pagc:BEE12_10280 or pagc:BEE12_06020 or rub:GBA63_11955 or pao:Pat9b_0651 or pagg:AL522_03240 or pva:Pvag_3110

5. 2-(alpha-Hydroxyethyl)thiamine diphosphate:lipoamide (rxn34254_c), EC 1.2.4.1
   Lipoamide + 2-Hydroxyethyl-ThPP <-> TPP + S-Acetyldihydrolipoamide  (cytosol)
   Genes: pey:EE896_15855

6. DIHYDLIPACETRANS-RXN (rxn38077_c), EC 2.3.1.12
   Acetyl-CoA + Dihydrolipoamide <-> CoA + S-Acetyldihydrolipoamide  (cytosol)
   Genes: pey:EE896_15850 or pde:Pden_4983

7. (S)-Lactate:NAD+ oxidoreductase (rxn34240_c), EC 1.1.1.27
   NAD + L-Lactate <-> NADH + Pyruvate + H+  (cytosol)
   Genes: asw:CVS48_07655

8. Gtp:Oxaloacetate Carboxy-Lyase (Adding Gtp;Phosphoenolpyruvate-Forming) (rxn00305_c), EC 4.1.1.32
   Oxaloacetate + GTP <-> CO2 + GDP + Phosphoenolpyruvate  (cytosol)
   Genes: tbz:BK011_03200

9. ATP:oxaloacetate carboxy-lyase (transphosphorylating) (rxn35519_c), EC 4.1.1.49
   ATP + Oxaloacetate <-> ADP + CO2 + Phosphoenolpyruvate  (cytosol)
   Genes: pva:Pvag_2949

10. Alpha-D-Glucose-1-Phosphate Phosphohydrolase (rxn15095_c), EC 3.1.3.10
   Glucose-1-phosphate + H2O -> Phosphate + ALPHA-D-GLUCOSE  (cytosol)
   Genes: pva:Pvag_3221 or pva:Pvag_0795

11. ATP:alpha-D-glucose 6-phosphotransferase (rxn38359_c), EC 2.7.1.1, 2.7.1.2
   ATP + ALPHA-D-GLUCOSE <-> ADP + H+ + 6-O-phosphonato-alpha-D-glucopyranose  (cytosol)
   Genes: aon:DEH84_11885 or pmo:Pmob_0855 or upi:EJG51_007175 or mtim:DIR46_18485 or bce:BC0441 or masw:AM586_23275 or ara:Arad_9619 or myl:C3E77_01360 or jag:GJA_2998 or pasa:BAOM_3773 or atm:ANT_08960 or dca:Desca_2521 or upv:EJN92_03410 or pey:EE896_05580

12. RXN-6182 (rxn38399_c), EC 5.3.1.9
   6-O-phosphonato-alpha-D-glucopyranose <-> 6-O-phosphonato-beta-D-fructofuranose  (cytosol)
   Genes: pva:Pvag_3498

13. D-fructose 1,6-diphosphatase (rxn30665_c), EC 3.1.3.11
   1,6-di-O-phosphonato-beta-D-fructofuranose + H2O <-> Phosphate + 6-O-phosphonato-beta-D-fructofuranose  (cytosol)
   Genes: pagc:BEE12_06235 or pagc:BEE12_04295

14. 6-phosphofructokinase (rxn38004_c), EC 2.7.1.11
   ATP + 6-O-phosphonato-beta-D-fructofuranose <-> ADP + H+ + 1,6-di-O-phosphonato-beta-D-fructofuranose  (cytosol)
   Genes: pagg:AL522_13715 or pva:Pvag_1290 or pva:Pvag_3162

15. 1,6-Diphosphofructose aldolase (rxn38097_c), EC 4.1.2.13
   1,6-di-O-phosphonato-beta-D-fructofuranose <-> Glycerone-phosphate + Glyceraldehyde3-phosphate  (cytosol)
   Genes: pam:PANA_3203 or pva:Pvag_1293

16. Triosephosphate Isomerase (rxn33035_c), EC 5.3.1.1
   Glyceraldehyde3-phosphate <-> Glycerone-phosphate  (cytosol)
   Genes: pey:EE896_00795 or patr:EV46_03985

17. 3-phosphoglyceraldehyde dehydrogenase (rxn38113_c), EC 1.2.1.12, 1.2.1.59
   NAD + Phosphate + Glyceraldehyde3-phosphate <-> NADH + H+ + 1,3-Bisphospho-D-glycerate  (cytosol)
   Genes: plf:PANA5342_2061

18. 3-PGK (rxn38257_c), EC 2.7.2.3
   ATP + 3-Phosphoglycerate <-> ADP + 1,3-Bisphospho-D-glycerate  (cytosol)
   Genes: dsd:GD606_04755 or pva:Pvag_2545

19. Protein-N(pai)-phosphohistidine:sugar N(pai)-phosphotransferase (rxn15363_c), EC 2.7.1.69
   Protein N-pros-phosphohistidine + ALPHA-D-GLUCOSE <-> Protein histidine + 6-O-phosphonato-alpha-D-glucopyranose  (cytosol)
   Genes: pagc:BEE12_17325 or pva:Pvag_0902 or pagc:BEE12_14265 or pva:Pvag_2205 or pagc:BEE12_15950

20. Protein-N(pai)-phosphohistidine:sugar N(pai)-phosphotransferase (rxn06678_c), EC 2.7.1.69
   Salicin + Protein N-pros-phosphohistidine <-> Salicin-6P + Protein histidine  (cytosol)
   Genes: pva:Pvag_2205

21. Salicin 6-phosphate glucohydrolase (rxn03482_c), EC 3.2.1.86
   Salicin-6P + H2O <-> Saligenin + beta-D-Glucose 6-phosphate  (cytosol)
   Genes: pagc:BEE12_03205 or pagc:BEE12_03115 or sof:NCTC11214_02786 or pagc:BEE12_23440

22. Glucose-6-Phosphate Isomerase (rxn34220_c), EC 5.1.3.15, 5.3.1.9
   D-glucose-6-phosphate <-> beta-D-Glucose 6-phosphate  (cytosol)
   Genes: pva:Pvag_3498 or splb:SFPGR_17730 or pva:Pvag_1553 or srh:BAY15_0072

23. Glucose-6-Phosphate Isomerase (rxn33486_c), EC 5.3.1.9
   beta-D-Glucose 6-phosphate <-> D-fructose-6-phosphate  (cytosol)
   Genes: pva:Pvag_3498

24. Glucokinase (rxn33404_c), EC 2.7.1.1, 2.7.1.2
   ATP + beta-D-Glucose <-> ADP + H+ + beta-D-Glucose 6-phosphate  (cytosol)
   Genes: aon:DEH84_11885 or pmo:Pmob_0855 or upi:EJG51_007175 or mtim:DIR46_18485 or bce:BC0441 or masw:AM586_23275 or ara:Arad_9619 or myl:C3E77_01360 or jag:GJA_2998 or pasa:BAOM_3773 or atm:ANT_08960 or dca:Desca_2521 or upv:EJN92_03410 or pey:EE896_05580

25. Arbutin 6-phosphate glucohydrolase (rxn03481_c), EC 3.2.1.86
   Arbutin-6P + H2O <-> Quinol + beta-D-Glucose 6-phosphate  (cytosol)
   Genes: pagc:BEE12_03205 or pagc:BEE12_03115 or sof:NCTC11214_02786 or pagc:BEE12_23440

26. Protein-N(pai)-phosphohistidine:sugar N(pai)-phosphotransferase (rxn06860_c), EC 2.7.1.69
   Ursin + Protein N-pros-phosphohistidine <-> Arbutin-6P + Protein histidine  (cytosol)
   Genes: pva:Pvag_2205

27. ALCOHOL-DEHYDROG-RXN (rxn38034_c), EC 1.1.1.1, 1.1.1.71
   Ethanol + NAD <-> Acetaldehyde + NADH + H+  (cytosol)
   Genes: pagc:BEE12_18030 or pagc:BEE12_00755 or sauo:BV401_09085 or gfe:Gferi_05060 or reh:H16_B1699 or pva:Pvag_1532 or blm:BLLJ_0809 or bals:HWV54_06770 or rpa:RPA2018 or paa:Paes_1246 or hya:HY04AAS1_1631 or msl:Msil_1821 or scl:sce0475 or paj:PAJ_1939 or reh:H16_B0517

28. Aldehyde Dehydrogenase, Putative (Aldh) (rxn31362_c), EC 1.2.1.3, 1.2.1.5
   H2O + NAD + Acetaldehyde <-> NADH + Acetate + 2 H+  (cytosol)
   Genes: pagc:BEE12_00085

29. Acetate--Coa Ligase (Adp-Forming) (rxn31758_c), EC 6.2.1.13
   ATP + CoA + Acetate <-> ADP + Phosphate + Acetyl-CoA  (cytosol)
   Genes: tag:Tagg_0726

30. Acetyl-Coa Synthetase (rxn30338_c), EC 6.2.1.1
   ATP + CoA + Acetate -> PPi + AMP + Acetyl-CoA + H+  (cytosol)
   Genes: pagc:BEE12_08260

31. Aldose 1-epimerase (rxn34185_c), EC 5.1.3.3
   D-Glucose <-> beta-D-Glucose  (cytosol)
   Genes: pagc:BEE12_12670

32. Phosphoglucomutase (rxn33867_c), EC 5.4.2.2, 5.4.2.5
   Glucose-1-phosphate <-> D-glucose-6-phosphate  (cytosol)
   Genes: scou:SCORR_v1c07590 or pagc:BEE12_12440 or stur:STURON_00823

33. Enzyme N6-(Dihydrolipoyl)Lysine:Nad+ Oxidoreductase; Dihydrolipoyl Dehydrogenase (rxn31329_c), EC 1.8.1.4
   NAD + Dihydrolipoamide-E <-> Enzyme N6-(lipoyl)lysine + NADH + H+  (cytosol)
   Genes: pagc:BEE12_10465

34. Itp:Oxaloacetate Carboxy-Lyase (Adding Itp; Phosphoenolpyruvate-Forming) (rxn00519_c), EC 4.1.1.32
   Oxaloacetate + ITP -> CO2 + Phosphoenolpyruvate + IDP  (cytosol)
   Genes: tbz:BK011_03200

Genes: pva:Pvag_0576, pva:Pvag_0057, mcun:NCTC10297_00241, pva:Pvag_3221, pva:Pvag_0795, pva:Pvag_3498, splb:SFPGR_17730, pva:Pvag_1553, srh:BAY15_0072, pagc:BEE12_18030, pagc:BEE12_00755, sauo:BV401_09085, gfe:Gferi_05060, reh:H16_B1699, pva:Pvag_1532, blm:BLLJ_0809, bals:HWV54_06770, rpa:RPA2018, paa:Paes_1246, hya:HY04AAS1_1631, msl:Msil_1821, scl:sce0475, paj:PAJ_1939, reh:H16_B0517, pagc:BEE12_12670, pagg:AL522_13075, pagc:BEE12_18350, pey:EE896_15855, pagc:BEE12_10280, pagc:BEE12_06020, rub:GBA63_11955, pao:Pat9b_0651, pagg:AL522_03240, pva:Pvag_3110, pagc:BEE12_06235, pagc:BEE12_04295, pey:EE896_00795, patr:EV46_03985, pagg:AL522_13715, pva:Pvag_1290, pva:Pvag_3162, aon:DEH84_11885, pmo:Pmob_0855, upi:EJG51_007175, mtim:DIR46_18485, bce:BC0441, masw:AM586_23275, ara:Arad_9619, myl:C3E77_01360, jag:GJA_2998, pasa:BAOM_3773, atm:ANT_08960, dca:Desca_2521, upv:EJN92_03410, pey:EE896_05580, pfla:Pflav_081640, pey:EE896_04220, scou:SCORR_v1c07590, pagc:BEE12_12440, stur:STURON_00823, pagc:BEE12_17325, pva:Pvag_0902, pagc:BEE12_14265, pva:Pvag_2205, pagc:BEE12_15950, pam:PANA_3203, pva:Pvag_1293, pagc:BEE12_10465, dsd:GD606_04755, pva:Pvag_2545, pagc:BEE12_03205, pagc:BEE12_03115, sof:NCTC11214_02786, pagc:BEE12_23440, pey:EE896_15850, pde:Pden_4983, plf:PANA5342_2061, asw:CVS48_07655, tbz:BK011_03200, tag:Tagg_0726, pagc:BEE12_08260, pagc:BEE12_00085, pva:Pvag_2949